# Glutathione metabolism - Spiroplasma chrysopicola
KEGG pathway scr00480
Organism: Spiroplasma chrysopicola (Prokaryotes > Bacteria > Mycoplasmatota > Spiroplasma)
The steps and any description are KEGG's general ones. This genome's genes are matched to them by orthology.
Class: Metabolism > Metabolism of other amino acids

[Reactions]
- Cys-Gly => Glycine + L-Cysteine. Cys-Gly + H2O <=> L-Cysteine + Glycine (R00899, EC 3.4.11.1). Catalysed by leucyl aminopeptidase: pepA (SCHRY_v1c08430).
- R-S-Cysteinylglycine => S-Substituted L-cysteine + Glycine. R-S-Cysteinylglycine + H2O <=> S-Substituted L-cysteine + Glycine (R04951, EC 3.4.11.1). Catalysed by leucyl aminopeptidase: pepA.
